L-homocysteine biosynthesis in Aspergillus vadensis CBS 113365

Class: Amino-acid biosynthesis. Proteins placed by automatic annotation (unreviewed entries).

Sub-pathway: L-homocysteine from S-adenosyl-L-homocysteine
Step 1 of 1: adenosylhomocysteinase (EC 3.13.2.1). Genes: BO88DRAFT_349995 (A0A319C7D7)
  S-adenosyl-L-homocysteine + H2O = L-homocysteine + adenosine [RHEA:21708]
